L-methionine biosynthesis via salvage pathway in Cladophialophora immunda

Class: Amino-acid biosynthesis. Proteins placed by automatic annotation (unreviewed entries).

Sub-pathway: S-methyl-5-thio-alpha-D-ribose 1-phosphate from S-methyl-5'-thioadenosine (phosphorylase route)
Step 1 of 1: S-methyl-5'-thioadenosine phosphorylase (EC 2.4.2.28). Genes: PV07_05370 (A0A0D2AWC9)
  S-methyl-5'-thioadenosine + phosphate = 5-(methylsulfanyl)-alpha-D-ribose 1-phosphate + adenine [RHEA:11852]

Sub-pathway: L-methionine from S-methyl-5-thio-alpha-D-ribose 1-phosphate
Step 1 of 6: S-methyl-5-thioribose-1-phosphate isomerase (EC 5.3.1.23). Genes: MRI1 (PV07_09311, A0A0D2AM72)
  5-(methylsulfanyl)-alpha-D-ribose 1-phosphate = 5-(methylsulfanyl)-D-ribulose 1-phosphate [RHEA:19989]
Step 2 of 6: methylthioribulose 1-phosphate dehydratase (EC 4.2.1.109). Genes: MDE1 (PV07_02363, A0A0D2CX67)
  5-(methylsulfanyl)-D-ribulose 1-phosphate = 5-methylsulfanyl-2,3-dioxopentyl phosphate + H2O [RHEA:15549]
Step 5 of 6: acireductone dioxygenase (Ni(2+)-requiring) (EC 1.13.11.53); acireductone dioxygenase (Fe(2+)-requiring) (EC 1.13.11.54). Genes: ADI1 (PV07_02154, A0A0D2CWI4)
  1,2-dihydroxy-5-(methylsulfanyl)pent-1-en-3-one + O2 = 3-(methylsulfanyl)propanoate + CO + formate + 2 H(+) [RHEA:14161]
  1,2-dihydroxy-5-(methylsulfanyl)pent-1-en-3-one + O2 = 4-methylsulfanyl-2-oxobutanoate + formate + 2 H(+) [RHEA:24504]
